Organism: Ceratophyllum demersum
Source: MapMan bin assignment (PLAZA 5.0)

Genes assigned to this bin (3):
- CDE01G0265
- CDE09G1140
- CDE11G0910

MapMan bin: Protein biosynthesis > aminoacyl-tRNA synthetase activities > cysteine-tRNA ligase
Identifier: 17.2.5
Parent bin: Protein biosynthesis > aminoacyl-tRNA synthetase activities
